Pathway: MAPK signaling pathway - yeast - Vanderwaltozyma polyspora
KEGG pathway vpo04011
Organism: Vanderwaltozyma polyspora (Eukaryotes > Fungi > Ascomycetes > Saccharomycetes)
Genes are placed on KEGG's reference pathway by orthology. The organism may not use every step.
Class: Environmental Information Processing > Signal transduction

The S. cerevisiae genome encodes multiple MAP kinase orthologs. One (Fus3) mediates cellular response to peptide pheromones. Another (Kss1) permits adjustment to nutrient limiting conditions. A third (Hog1) is necessary for survival under hyperosmotic conditions. A fourth (Slt2/Mpk1) is required for repair of injuries to the cell wall. As in mammalian cells, these pathways consist of a conserved module in which three kinases phosphorylate each other in sequence. The MAPK is phosphorylated by the MAPK/ERK kinase (MAPKK/MEK), which is itself phosphorylated by a MEK kinase (MAPKKK/MEKK).

## Interactions and regulation (reference wiring, genes placed by orthology)
* Key: -> activation, -| inhibition, => induced expression, =| repressed expression, --- binding, -+- dissociation, ..> indirect effect, -/- lost interaction, ... state change.
* Kpol_1002p67 [MFAL]/Kpol_1033p32 [MFAL] -> Kpol_1011p19 [STE2]/Kpol_1058p22 [STE2]
* Kpol_1011p19 [STE2]/Kpol_1058p22 [STE2] -> Kpol_461p19 [GPA1]
* Kpol_461p19 [GPA1] -+- the complex of Kpol_1010p21 [GNG] + Kpol_1072p41 [GNB1]
* the complex of Kpol_1010p21 [GNG] + Kpol_1072p41 [GNB1] -> Kpol_2001p20 [FAR1]; the complex of Kpol_1055p24 [PAK1] + Kpol_1066p45 [CLA4]
* the complex of Kpol_1010p21 [GNG] + Kpol_1072p41 [GNB1] --- Kpol_1061p54 [STE5]
* Kpol_2001p20 [FAR1] --- Kpol_367p2 [CDC24]
* Kpol_367p2 [CDC24] -> Kpol_529p16 [CDC42]
* Kpol_529p16 [CDC42] -> the complex of Kpol_1055p24 [PAK1] + Kpol_1066p45 [CLA4]
* Kpol_1027p20 [CSNK1] -| Kpol_1011p19 [STE2]/Kpol_1058p22 [STE2]; Kpol_2001p38 [STE3] (phosphorylation)
* Kpol_2001p38 [STE3] -> Kpol_461p19 [GPA1]
* Kpol_1031p39 [NEDD4] -| Kpol_1011p19 [STE2]/Kpol_1058p22 [STE2]; Kpol_2001p38 [STE3] (ubiquitination)
* Kpol_1013p53 [SST2] -| Kpol_461p19 [GPA1]
* Kpol_1062p14 [RGA1_2] -| Kpol_529p16 [CDC42]
* Kpol_1048p24 [BEM3]/Kpol_479p4 [BEM3] -| Kpol_529p16 [CDC42]
* Kpol_1024p45 [BEM1]/Kpol_457p12 [BEM1] --- Kpol_529p16 [CDC42]; the complex of Kpol_1055p24 [PAK1] + Kpol_1066p45 [CLA4]; Kpol_367p2 [CDC24]
* Kpol_1055p24 [PAK1] -> Kpol_1042p20 [STE11] (phosphorylation)
* Kpol_1042p20 [STE11] -> Kpol_530p41 [STE7] (phosphorylation)
* Kpol_530p41 [STE7] -> Kpol_1002p111 [ERK]/Kpol_499p3 [ERK] (phosphorylation)
* Kpol_1002p111 [ERK]/Kpol_499p3 [ERK] -> Kpol_1055p10 [STE12]; Kpol_2001p20 [FAR1] (phosphorylation)
* Kpol_1002p111 [ERK]/Kpol_499p3 [ERK] -| Kpol_333p3 [DIG1] (phosphorylation)
* Kpol_333p3 [DIG1] -| Kpol_1055p10 [STE12]
* Kpol_1055p10 [STE12] --- Kpol_1073p26 [MCM1]/Kpol_262p3 [MCM1]
* Kpol_1055p10 [STE12] => Kpol_2000p95 [FUS1]
* Kpol_2001p20 [FAR1] -| the complex of Kpol_1018p19 [CLN2] + Kpol_513p7 [CDC28]
* Kpol_2000p96 [STE50] --- Kpol_1042p20 [STE11]
* Kpol_1072p48 [PTP2_3]/Kpol_147p3 [PTP2_3] -| Kpol_1002p111 [ERK]/Kpol_499p3 [ERK] (dephosphorylation)
* Kpol_1039p25 [MSG5] -| Kpol_1002p111 [ERK]/Kpol_499p3 [ERK] (dephosphorylation)
* Kpol_1039p70 [MFA]/Kpol_1039p70a [MFA]/Kpol_1039p70b [MFA] -> Kpol_2001p38 [STE3]
* Kpol_1018p54 [PDPK1]/Kpol_1054p2 [PDPK1] -> Kpol_520p17 [PRKCA] (phosphorylation)
* Kpol_520p17 [PRKCA] -> Kpol_463p8 [BCK1] (phosphorylation)
* Kpol_463p8 [BCK1] -> Kpol_1072p31 [MKK1_2] (phosphorylation)
* Kpol_1072p31 [MKK1_2] -> Kpol_1033p1 [MAPK7] (phosphorylation)
* Kpol_1033p1 [MAPK7] -> Kpol_1048p48 [RLM1]/Kpol_397p4 [RLM1] (phosphorylation)
* Kpol_1033p1 [MAPK7] -> Kpol_1066p24 [PAF1]; the complex of Kpol_1018p105 [SWI4]/Kpol_1045p30 [SWI4] + Kpol_2002p47 [SWI6]
* Kpol_1033p1 [MAPK7] -| Kpol_1013p20 [MIH1]/Kpol_185p1 [MIH1] (indirect effect)
* Kpol_1013p20 [MIH1]/Kpol_185p1 [MIH1] -> the complex of Kpol_513p7 [CDC28] + Kpol_1006p2 [CLB2] (dephosphorylation)
* Kpol_1066p24 [PAF1] => Kpol_1028p64 [1,3-beta-glucan synthase] group (Kpol_1028p64 [1,3-beta-glucan synthase], Kpol_164p1 [1,3-beta-glucan synthase], Kpol_385p13 [1,3-beta-glucan synthase], Kpol_499p12 [1,3-beta-glucan synthase])
* Kpol_1048p48 [RLM1]/Kpol_397p4 [RLM1] => Kpol_1028p64 [1,3-beta-glucan synthase] group
* Kpol_1072p48 [PTP2_3]/Kpol_147p3 [PTP2_3] -| Kpol_1033p1 [MAPK7] (dephosphorylation)
* Kpol_1039p25 [MSG5] -| Kpol_1033p1 [MAPK7] (dephosphorylation)
* Kpol_1054p11 [WSC]/Kpol_322p6 [WSC] -> Kpol_472p5 [ROM1_2]
* Kpol_472p5 [ROM1_2] -> Kpol_1008p17 [RHOA]/Kpol_1013p48 [RHOA]/Kpol_1013p49 [RHOA]
* Kpol_1008p17 [RHOA]/Kpol_1013p48 [RHOA]/Kpol_1013p49 [RHOA] -> Kpol_520p17 [PRKCA]
* Kpol_455p1 [MID2]/Kpol_526p17 [MID2] -> Kpol_472p5 [ROM1_2]
* Kpol_1001p25 [TUS1] -> Kpol_1008p17 [RHOA]/Kpol_1013p48 [RHOA]/Kpol_1013p49 [RHOA]
* Kpol_1055p35 [BEM2] -| Kpol_1008p17 [RHOA]/Kpol_1013p48 [RHOA]/Kpol_1013p49 [RHOA]
* Kpol_440p11 [SAC7]/Kpol_543p6 [SAC7] -| Kpol_1008p17 [RHOA]/Kpol_1013p48 [RHOA]/Kpol_1013p49 [RHOA]
* Kpol_1027p3 [SPA2]/Kpol_1041p1 [SPA2] -> Kpol_1072p31 [MKK1_2]; Kpol_1033p1 [MAPK7]
* Kpol_2002p47 [SWI6] => Kpol_1028p64 [1,3-beta-glucan synthase] group
* Kpol_1062p37 [MSB2] -> Kpol_529p16 [CDC42]
* Kpol_529p16 [CDC42] -> the complex of Kpol_1066p45 [CLA4] + Kpol_1055p24 [PAK1]
* Kpol_529p16 [CDC42] --- Kpol_2000p96 [STE50]
* the complex of Kpol_1066p45 [CLA4] + Kpol_1055p24 [PAK1] -> Kpol_1042p20 [STE11] (phosphorylation)
* Kpol_1042p20 [STE11] -> Kpol_1031p32 [PBS2]/Kpol_448p13 [PBS2] (phosphorylation)
* Kpol_1031p32 [PBS2]/Kpol_448p13 [PBS2] -> Kpol_543p55 [P38] (phosphorylation)
* Kpol_543p55 [P38] -> Kpol_1002p32 [HOT1]; Kpol_185p3 [MSN2_4]; Kpol_1023p6 [SIC1] (phosphorylation)
* Kpol_543p55 [P38] -| the complex of Kpol_431p9 [HSL1] + Kpol_526p11 [PRMT5] (phosphorylation)
* Kpol_185p3 [MSN2_4] --- Kpol_1073p26 [MCM1]/Kpol_262p3 [MCM1]
* Kpol_185p3 [MSN2_4] => Kpol_284p1 [katE]/Kpol_333p5 [katE]
* Kpol_1002p32 [HOT1] => Kpol_1037p2 [GPD1]/Kpol_1045p48 [GPD1]
* Kpol_1023p6 [SIC1] -| the complex of Kpol_513p7 [CDC28] + Kpol_359p1 [CLB5_6]
* the complex of Kpol_431p9 [HSL1] + Kpol_526p11 [PRMT5] -| Kpol_2001p46 [SWE1]
* Kpol_2001p46 [SWE1] -| the complex of Kpol_513p7 [CDC28] + Kpol_1006p2 [CLB2] (phosphorylation)
* Kpol_1062p37 [MSB2] -> Kpol_1045p21 [SHO1] (indirect effect)
* Kpol_1045p21 [SHO1] -> Kpol_529p16 [CDC42]
* Kpol_1045p21 [SHO1] --- Kpol_1042p20 [STE11]; Kpol_2000p96 [STE50]; Kpol_1031p32 [PBS2]/Kpol_448p13 [PBS2]
* Kpol_190p1 [OPY2] --- Kpol_2000p96 [STE50]
* Kpol_1043p68 [SLN1]/Kpol_2001p74 [SLN1] -> Kpol_1054p41 [YPD1] (phosphorylation)
* Kpol_1054p41 [YPD1] -| Kpol_1004p4 [SSK1] (phosphorylation)
* Kpol_1004p4 [SSK1] -> Kpol_1028p40 [SSK2] (phosphorylation)
* Kpol_1028p40 [SSK2] -> Kpol_1031p32 [PBS2]/Kpol_448p13 [PBS2] (phosphorylation)
* Kpol_1010p73 [PTC1] -| Kpol_543p55 [P38] (dephosphorylation)
* Kpol_1072p48 [PTP2_3]/Kpol_147p3 [PTP2_3] -| Kpol_543p55 [P38] (dephosphorylation)
* the complex of Kpol_1006p4 [SSN6]/Kpol_172p2 [SSN6] + Kpol_1028p23 [TUP1] -| Kpol_1030p19 [GRE2] group (Kpol_1030p19 [GRE2], Kpol_1057p21 [GRE2], Kpol_416p7 [GRE2], Kpol_529p27 [GRE2]) (expression)
* Kpol_543p61 [YPS1_2] -> Kpol_1062p37 [MSB2]
* Kpol_1062p37 [MSB2] -> Kpol_1045p21 [SHO1]
* Kpol_1062p37 [MSB2] --- Kpol_529p16 [CDC42]
* Kpol_1045p21 [SHO1] -> Kpol_367p2 [CDC24]
* Kpol_529p16 [CDC42] -> Kpol_1055p24 [PAK1]; Kpol_1052p43 [YWHAE]/Kpol_1061p51 [YWHAE]
* Kpol_1052p43 [YWHAE]/Kpol_1061p51 [YWHAE] -> Kpol_1055p24 [PAK1]
* Kpol_1055p10 [STE12] --- Kpol_1065p41 [TEAD]/Kpol_243p4 [TEAD]; Kpol_1043p18 [MSS11]
* Kpol_2000p96 [STE50] -> Kpol_1042p20 [STE11]
* Kpol_190p1 [OPY2] -> Kpol_2000p96 [STE50]

## Genes
* Kpol_1002p67: hypothetical protein [K11234]
* Kpol_1033p32: hypothetical protein [K11234]
* Kpol_1039p70: hypothetical protein [K11235]
* Kpol_1039p70a: hypothetical protein [K11235]
* Kpol_1039p70b: hypothetical protein [K11235]
* Kpol_1011p19: hypothetical protein [K11213]
* Kpol_1058p22: hypothetical protein [K11213]
* Kpol_2001p38: hypothetical protein [K04627]
* Kpol_1027p20: hypothetical protein [K02218; EC 2.7.11.1]
* Kpol_1031p39: hypothetical protein [K10591; EC 2.3.2.26]
* Kpol_461p19: hypothetical protein [K19860]
* Kpol_1072p41: hypothetical protein [K04536]
* Kpol_1010p21: hypothetical protein [K07973]
* Kpol_1013p53: hypothetical protein [K19838]
* Kpol_367p2: hypothetical protein [K11236]
* Kpol_529p16: hypothetical protein [K04393]
* Kpol_1062p14: hypothetical protein [K19839]
* Kpol_1048p24: hypothetical protein [K19840]
* Kpol_479p4: hypothetical protein [K19840]
* Kpol_1024p45: hypothetical protein [K11237]
* Kpol_457p12: hypothetical protein [K11237]
* Kpol_1055p24: hypothetical protein [K04409; EC 2.7.11.1]
* Kpol_1066p45: hypothetical protein [K19833; EC 2.7.11.1]
* Kpol_1042p20: hypothetical protein [K11228; EC 2.7.11.25]
* Kpol_2000p96: hypothetical protein [K19841]
* Kpol_1061p54: hypothetical protein [K11239]
* Kpol_530p41: hypothetical protein [K11226; EC 2.7.12.2]
* Kpol_1002p111: hypothetical protein [K04371; EC 2.7.11.24]
* Kpol_499p3: hypothetical protein [K04371; EC 2.7.11.24]
* Kpol_1072p48: hypothetical protein [K19806; EC 3.1.3.48]
* Kpol_147p3: hypothetical protein [K19806; EC 3.1.3.48]
* Kpol_1039p25: hypothetical protein [K11240; EC 3.1.3.48]
* Kpol_1055p10: hypothetical protein [K11215]
* Kpol_333p3: hypothetical protein [K11241]
* Kpol_1073p26: hypothetical protein [K12412]
* Kpol_262p3: hypothetical protein [K12412]
* Kpol_2000p95: hypothetical protein [K11243]
* Kpol_2001p20: hypothetical protein [K06652]
* Kpol_1018p19: hypothetical protein [K06650]
* Kpol_513p7: hypothetical protein [K04563; EC 2.7.11.22]
* Kpol_1054p11: hypothetical protein [K11244]
* Kpol_322p6: hypothetical protein [K11244]
* Kpol_455p1: hypothetical protein [K11245]
* Kpol_526p17: hypothetical protein [K11245]
* Kpol_472p5: hypothetical protein [K19842]
* Kpol_1001p25: hypothetical protein [K19843]
* Kpol_414p3: hypothetical protein [K00888; EC 2.7.1.67]
* Kpol_1029p20: hypothetical protein [K00889; EC 2.7.1.68]
* Kpol_1061p18: hypothetical protein [K00889; EC 2.7.1.68]
* Kpol_1008p17: hypothetical protein [K04513]
* Kpol_1013p48: hypothetical protein [K04513]
* Kpol_1013p49: hypothetical protein [K04513]
* Kpol_1055p35: hypothetical protein [K19844]
* Kpol_440p11: hypothetical protein [K19845]
* Kpol_543p6: hypothetical protein [K19845]
* Kpol_520p17: hypothetical protein [K02677; EC 2.7.11.13]
* Kpol_1018p54: hypothetical protein [K06276; EC 2.7.11.1]
* Kpol_1054p2: hypothetical protein [K06276; EC 2.7.11.1]
* Kpol_463p8: hypothetical protein [K11229; EC 2.7.11.25]
* Kpol_1072p31: hypothetical protein [K08294; EC 2.7.12.2]
* Kpol_1027p3: hypothetical protein [K19846]
* Kpol_1041p1: hypothetical protein [K19846]
* Kpol_1033p1: hypothetical protein [K04464; EC 2.7.11.24]
* Kpol_1048p48: hypothetical protein [K09265]
* Kpol_397p4: hypothetical protein [K09265]
* Kpol_1028p64: hypothetical protein [K00706; EC 2.4.1.34]
* Kpol_164p1: hypothetical protein [K00706; EC 2.4.1.34]
* Kpol_385p13: hypothetical protein [K00706; EC 2.4.1.34]
* Kpol_499p12: hypothetical protein [K00706; EC 2.4.1.34]
* Kpol_1066p24: hypothetical protein [K15174]
* Kpol_1018p105: hypothetical protein [K06649]
* Kpol_1045p30: hypothetical protein [K06649]
* Kpol_2002p47: hypothetical protein [K06648]
* Kpol_1013p20: hypothetical protein [K02555; EC 3.1.3.48]
* Kpol_185p1: hypothetical protein [K02555; EC 3.1.3.48]
* Kpol_1006p2: hypothetical protein [K23469]
* Kpol_1062p37: hypothetical protein [K19849]
* Kpol_1045p21: hypothetical protein [K11246]
* Kpol_190p1: hypothetical protein [K19850]
* Kpol_1043p68: hypothetical protein [K11231; EC 2.7.13.3]
* Kpol_2001p74: hypothetical protein [K11231; EC 2.7.13.3]
* Kpol_1054p41: hypothetical protein [K11232]
* Kpol_1004p4: hypothetical protein [K11233]
* Kpol_1028p40: hypothetical protein [K11230; EC 2.7.11.25]
* Kpol_1031p32: hypothetical protein [K11227; EC 2.7.12.2]
* Kpol_448p13: hypothetical protein [K11227; EC 2.7.12.2]
* Kpol_543p55: hypothetical protein [K04441; EC 2.7.11.24]
* Kpol_1010p73: hypothetical protein [K19704; EC 3.1.3.16]
* Kpol_1002p32: hypothetical protein [K19815]
* Kpol_1037p2: hypothetical protein [K00006; EC 1.1.1.8]
* Kpol_1045p48: hypothetical protein [K00006; EC 1.1.1.8]
* Kpol_185p3: hypothetical protein [K09468]
* Kpol_284p1: hypothetical protein [K03781; EC 1.11.1.6]
* Kpol_333p5: hypothetical protein [K03781; EC 1.11.1.6]
* Kpol_1006p4: hypothetical protein [K06665]
* Kpol_172p2: hypothetical protein [K06665]
* Kpol_1028p23: hypothetical protein [K06666]
* Kpol_1030p19: hypothetical protein [K17741; EC 1.1.1.283]
* Kpol_1057p21: hypothetical protein [K17741; EC 1.1.1.283]
* Kpol_416p7: hypothetical protein [K17741; EC 1.1.1.283]
* Kpol_529p27: hypothetical protein [K17741; EC 1.1.1.283]
* Kpol_1023p6: hypothetical protein [K03085]
* Kpol_359p1: hypothetical protein [K06651]
* Kpol_431p9: hypothetical protein [K02515; EC 2.7.11.-]
* Kpol_526p11: hypothetical protein [K02516; EC 2.1.1.320]
* Kpol_2001p46: hypothetical protein [K03114; EC 2.7.11.1]
* Kpol_543p61: hypothetical protein [K06009; EC 3.4.23.41]
* Kpol_1052p43: hypothetical protein [K06630]
* Kpol_1061p51: hypothetical protein [K06630]
* Kpol_1043p18: hypothetical protein [K19816]
* Kpol_1065p41: hypothetical protein [K09448]
* Kpol_243p4: hypothetical protein [K09448]
